MMP12: predicted functional interactions
Reactome functional interaction network. Organism: Homo sapiens.

- MMP12 has a predicted functional interaction (classifier score) with MMP1 (0.95), MMP10 (0.89), MMP16 (0.94), MMP8 (0.89).